Organism: Pisum sativum
Source: MapMan bin assignment (PLAZA 5.0)

Genes assigned to this bin (1):
- Psat4g193640

MapMan bin: Protein homeostasis > ubiquitin-proteasome system > ubiquitin-fold protein deconjugation > ubiquitin deconjugation > UBP deubiquitinase activities > deubiquitinase (UBP6-7)
Identifier: 19.2.3.1.1.4
Parent bin: Protein homeostasis > ubiquitin-proteasome system > ubiquitin-fold protein deconjugation > ubiquitin deconjugation > UBP deubiquitinase activities
